AGORA2 Ruminococcus flavefaciens FD 1: Galactose metabolism
Organism: Ruminococcus flavefaciens FD 1
6 reactions and 16 genes.

- 2-Dehydro-3-deoxy-D-galactonate 6-phosphate <-> Glyceraldehyde 3-phosphate + Pyruvate in the cytosol. 2-dehydro-3-deoxy-6-phosphogalactonate aldolase (EC 4.1.2.21), encoded by g.2724.peg.3914.
- H2O + Lactose -> D-Galactose + D-glucose in the cytosol. b-galactosidase (EC 3.2.1.23), encoded by ((g.2724.peg.3079 or g.2724.peg.2094 or g.2724.peg.38 or g.2724.peg.3924 or g.2724.peg.3847 or g.2724.peg.2948 or g.2724.peg.3853 or g.2724.peg.2418 or g.2724.peg.3964)) or ((g.2724.peg.3847 or g.2724.peg.2948 or g.2724.peg.38 or g.2724.peg.3924 or g.2724.peg.3079 or g.2724.peg.2094 or g.2724.peg.3964 or g.2724.peg.2418 or g.2724.peg.3853)).
- ATP + D-Galactose -> ADP + D-galactopyranose 1-phosphate + H+ in the cytosol. Galactokinase (EC 2.7.1.6), encoded by g.2724.peg.161.
- D-galactopyranose 1-phosphate + UDPglucose <-> D-Glucose 1-phosphate + UDP-D-galactose(2-) in the cytosol. UDPglucose-Hexose-1-Phosphate Uridylyltransferase (EC 2.7.7.12), no gene assigned.
- D-Glucose 1-phosphate + H+ + UTP -> Diphosphate + UDPglucose in the cytosol. UTP-glucose-1-phosphate uridylyltransferase (irreversible) (EC 2.7.7.64, 2.7.7.9), no gene assigned.
- UDPglucose <-> UDP-D-galactose(2-) in the cytosol. UDPglucose 4-Epimerase (EC 5.1.3.2), encoded by g.2724.peg.389 or g.2724.peg.156 or g.2724.peg.2427 or g.2724.peg.3834 or g.2724.peg.2307.